plastoquinol-9 biosynthesis I

Organism: Phyllostachys edulis
Source: MosobambooCyc enzyme list, placed on PMN pathways by enzyme name (computationally predicted pathway/genome database)

Identifier: PWY-1581
Synonyms: plastoquinone biosynthesis I; plastoquinone-9 biosynthesis I; plastoquinol biosynthesis I
Pathway class: Plastoquinol Biosynthesis
Part of: superpathway of plastoquinol biosynthesis
Evidence in the reference record: computational, experimental
References: PMID 11959123, 20400515

Summary (from the reference record of this pathway):
Plastoquinone, like ubiquinone, is a benzoquinone electron carrier. Plastoquinone is a member of the photosynthetic electron transport chain and is also a cofactor involved in the desaturation of phytoene in the synthesis of carotenoid, a photosynthetic pigment. It is found in higher plants, cyanobacteria and red, brown and green algae. Plastoquinone was isolated originally in in 1946 from alfalfa, but was not identified at the time. It was rediscovered in 1959 and its structure described in the same year (see [PMID 7022156]). The pathway for the biosynthesis of plastoquinone in plants starts with 3-(4-hydroxyphenyl)pyruvate, which is converted to homogentisate. homogentisate is a branching point in the formation of plastoquinones and tocopherols. The committed step in plastoquinone biosynthesis is condensation of homogentisate and all-trans-nonaprenyl diphosphate, which is catalyzed by homogentisate solanyltransferase. A different enzyme (homogentisate phytyltransferase) catalyzes the condensation of homogentisate with phytyl diphosphate, the committed step for biosynthesis of tocopherols (see vitamin E biosynthesis (tocopherols)). There is some indication that the pathway for plastoquinone biosynthesis in cyanobacteria may be different than that of plants. Inactivation of the cyanobacterial MONOMER-13901, which catalyzes the conversion of 3-(4-hydroxyphenyl)pyruvate to homogentisate, while abolishing tocopherol biosynthesis, had no effect on the synthesis of plastoquinone [PMID 12123828]. This finding suggests that plastoquinone may be synthesized in cyanobacteria by a different pathway. However, such an alternative pathway has not been described.

Reactions in order:
1. 3-(4-hydroxyphenyl)pyruvate + dioxygen => CO2 + homogentisate (EC 1.13.11.27; 4-HYDROXYPHENYLPYRUVATE-DIOXYGENASE-RXN)
   enzyme: 4-hydroxyphenylpyruvate dioxygenase, encoded by PH02Gene09128
2. all-trans-nonaprenyl diphosphate + homogentisate + H+ => 2-methyl-6-all-trans-nonaprenyl-1,4-benzoquinol + CO2 + diphosphate (EC 2.5.1.117; RXN-2761)
   enzyme: homogentisate solanyltransferase, encoded by PH02Gene03103, PH02Gene40445, PH02Gene28079, PH02Gene17890, PH02Gene37844
3. S-adenosyl-L-methionine + 2-methyl-6-all-trans-nonaprenyl-1,4-benzoquinol => plastoquinol-9 + S-adenosyl-L-homocysteine + H+ (EC 2.1.1.295; RXN-2762)
   enzyme: 2-methyl-6-solanyl-1,4-benzoquinone methyltransferase, encoded by PH02Gene20295, PH02Gene07593, PH02Gene37252

Genes (9): PH02Gene09128, PH02Gene03103, PH02Gene40445, PH02Gene28079, PH02Gene17890, PH02Gene37844, PH02Gene20295, PH02Gene07593, PH02Gene37252
